# Cell cycle organisation > mitosis and meiosis > chromosome segregation > centromere assembly and maintenance > centromere maintenance factor (GIP)

Organism: Tarenaya hassleriana
Source: MapMan bin assignment (PLAZA 5.0)

Genes assigned to this bin (1):
- THA.LOC109116606

Identifier: 13.3.2.2.2
Parent bin: Cell cycle organisation > mitosis and meiosis > chromosome segregation > centromere assembly and maintenance
